MapMan bin: RNA biosynthesis > organelle machinery > RNA polymerase activities > plastid-encoded RNA polymerase (PEP) complex > essential co-factor components > component PAP6/FLN1
Species: Cucumis sativus L.
Database: MapMan bin assignment (PLAZA 5.0)
Identifier: 15.6.1.2.2.6
Parent bin: RNA biosynthesis > organelle machinery > RNA polymerase activities > plastid-encoded RNA polymerase (PEP) complex > essential co-factor components

Genes assigned to this bin (1):
- CsaV3_3G034260
